DUMP biosynthesis in Rhodanobacter fulvus Jip2

Class: Pyrimidine metabolism. Proteins placed by automatic annotation (unreviewed entries).

Sub-pathway: dUMP from dCTP (dUTP route)
Step 1 of 2: dCTP deaminase (EC 3.5.4.13). Genes: dcd (UU9_15367, I4VK84)
  dCTP + H2O + H(+) = dUTP + NH4(+) [RHEA:22680]
Step 2 of 2: dUTP diphosphatase (EC 3.6.1.23). Genes: dut (UU9_14685, I4VKW4)
  dUTP + H2O = dUMP + diphosphate + H(+) [RHEA:10248]
